A KEGG organism pathway
Organism: Lycium barbarum (goji berry) (Eukaryotes > Plants > Eudicots > Nightshade family)
Genes are placed on KEGG's reference pathway by orthology. The organism may not use every step.

Reaction sequence 1
1. Geranylgeranyl diphosphate <=> ent-Copalyl diphosphate (R02068, EC 5.5.1.13). Catalysed by ent-copalyl diphosphate synthase: 132610116, 132608089.
2. ent-Copalyl diphosphate => ent-Kaurene. ent-Copalyl diphosphate <=> ent-Kaurene + Diphosphate (R05092, EC 4.2.3.19). Catalysed by ent-kaurene synthase: 132617742.
3. ent-Kaurene => Kaur-16-en-18-ol. ent-Kaurene + [Reduced NADPH---hemoprotein reductase] + Oxygen <=> Kaur-16-en-18-ol + [Oxidized NADPH---hemoprotein reductase] + H2O (R06291, EC 1.14.14.86). Catalysed by ent-kaurene oxidase: 132627928.
4. Kaur-16-en-18-ol => Kaur-16-en-18-al. Kaur-16-en-18-ol + [Reduced NADPH---hemoprotein reductase] + Oxygen <=> Kaur-16-en-18-al + [Oxidized NADPH---hemoprotein reductase] + 2 H2O (R06292, EC 1.14.14.86). Catalysed by ent-kaurene oxidase: 132627928.
5. Kaur-16-en-18-al => Kaur-16-en-18-oic acid. Kaur-16-en-18-al + [Reduced NADPH---hemoprotein reductase] + Oxygen <=> Kaur-16-en-18-oic acid + [Oxidized NADPH---hemoprotein reductase] + H2O (R06293, EC 1.14.14.86). Catalysed by ent-kaurene oxidase: 132627928.
6. Kaur-16-en-18-oic acid => ent-7alpha-Hydroxykaur-16-en-19-oic acid. Kaur-16-en-18-oic acid + [Reduced NADPH---hemoprotein reductase] + Oxygen <=> ent-7alpha-Hydroxykaur-16-en-19-oic acid + [Oxidized NADPH---hemoprotein reductase] + H2O (R06294, EC 1.14.14.107). Catalysed by ent-kaurenoic acid monooxygenase: 132615234, 132609747, 132645157.
7. ent-7alpha-Hydroxykaur-16-en-19-oic acid => Gibberellin A12 aldehyde. ent-7alpha-Hydroxykaur-16-en-19-oic acid + [Reduced NADPH---hemoprotein reductase] + Oxygen <=> Gibberellin A12 aldehyde + [Oxidized NADPH---hemoprotein reductase] + 2 H2O (R06295, EC 1.14.14.107). Catalysed by ent-kaurenoic acid monooxygenase: 132615234, 132609747, 132645157.
8. Gibberellin A12 aldehyde => Gibberellin A12. Gibberellin A12 aldehyde + [Reduced NADPH---hemoprotein reductase] + Oxygen <=> Gibberellin A12 + [Oxidized NADPH---hemoprotein reductase] + H2O (R06297, EC 1.14.14.107). Catalysed by ent-kaurenoic acid monooxygenase: 132615234, 132609747, 132645157.

Reaction sequence 2
1. Gibberellin A12 => Gibberellin A15 open lactone. Gibberellin A12 + 2-Oxoglutarate + Oxygen <=> Gibberellin A15 open lactone + Succinate + CO2 (R06322, EC 1.14.11.12). Catalysed by gibberellin-44 dioxygenase: 132631802, 132600009, 132600779, 132639052, 132627062.
2. Gibberellin A15 open lactone => Gibberellin A24. Gibberellin A15 open lactone + 2-Oxoglutarate + Oxygen <=> Gibberellin A24 + Succinate + CO2 + H2O (R06323, EC 1.14.11.12). Catalysed by gibberellin-44 dioxygenase: 132631802, 132600009, 132600779, 132639052, 132627062.
3. Gibberellin A24 => Gibberellin A9. Gibberellin A24 <=> Gibberellin A9 + CO2 (R06326, EC 1.14.11.12). Catalysed by gibberellin-44 dioxygenase: 132631802, 132600009, 132600779, 132639052, 132627062.
4. Gibberellin A9 => Gibberellin A4. Gibberellin A9 + 2-Oxoglutarate + Oxygen <=> Gibberellin A4 + Succinate + CO2 (R06336, EC 1.14.11.15). Catalysed by gibberellin 3beta-dioxygenase: 132598551, 132633311, 132640373.
5. New starting compound: Gibberellin A53 => Gibberellin A44 diacid. Gibberellin A53 + 2-Oxoglutarate + Oxygen <=> Gibberellin A44 diacid + Succinate + CO2 (R05097, EC 1.14.11.12). Catalysed by gibberellin-44 dioxygenase: 132631802, 132600009, 132600779, 132639052, 132627062.
6. Gibberellin A44 diacid => Gibberellin A19. Gibberellin A44 diacid + 2-Oxoglutarate + Oxygen <=> Gibberellin A19 + Succinate + CO2 + H2O (R03806, EC 1.14.11.12). Catalysed by gibberellin-44 dioxygenase: 132631802, 132600009, 132600779, 132639052, 132627062.
7. Gibberellin A19 => Gibberellin A20. Gibberellin A19 + 2 2-Oxoglutarate + 2 Oxygen <=> Gibberellin A20 + 3 CO2 + 2 Succinate + H2O (R03807, EC 1.14.11.12). Catalysed by gibberellin-44 dioxygenase: 132631802, 132600009, 132600779, 132639052, 132627062.
8. Gibberellin A20 => Gibberellin A1. Gibberellin A20 + 2-Oxoglutarate + Oxygen <=> Gibberellin A1 + Succinate + CO2 (R03009, EC 1.14.11.15). Catalysed by gibberellin 3beta-dioxygenase: 132598551, 132633311, 132640373.

Further reactions
* Copal-8-ol diphosphate => cis-Abienol. Copal-8-ol diphosphate <=> cis-Abienol + Diphosphate (R10276, EC 4.2.3.140). Catalysed by cis-abienol synthase: 132609618.
* Geranylgeranyl diphosphate <=> (E,E)-Geranyllinalool. Geranylgeranyl diphosphate + H2O <=> (E,E)-Geranyllinalool + Diphosphate (R10533, EC 4.2.3.144). Catalysed by geranyllinalool synthase: 132618871.
* (E,E)-Geranyllinalool <=> (E,E)-4,8,12-Trimethyltrideca-1,3,7,11-tetraene. (E,E)-Geranyllinalool + [Reduced NADPH---hemoprotein reductase] + Oxygen <=> (E,E)-4,8,12-Trimethyltrideca-1,3,7,11-tetraene + But-3-en-2-one + [Oxidized NADPH---hemoprotein reductase] + 2 H2O (R10562, EC 1.14.14.58). Catalysed by trimethyltridecatetraene/dimethylnonatriene synthase: 132610493, 132611749.
* ent-7alpha-Hydroxykaur-16-en-19-oic acid => 6beta,7beta-Dihydroxykaurenoic acid. ent-7alpha-Hydroxykaur-16-en-19-oic acid + [Reduced NADPH---hemoprotein reductase] + Oxygen <=> 6beta,7beta-Dihydroxykaurenoic acid + [Oxidized NADPH---hemoprotein reductase] + H2O (R06296, EC 1.14.14.107). Catalysed by ent-kaurenoic acid monooxygenase: 132615234, 132609747, 132645157.
* Gibberellin A4 => Gibberellin A34. Gibberellin A4 + 2-Oxoglutarate + Oxygen <=> Gibberellin A34 + Succinate + CO2 (R06338, EC 1.14.11.13). Catalysed by gibberellin 2beta-dioxygenase: 132629289, 132611328, 132615410, 132617231, 132617661, 132617863, 132640323, 132623627, 132623909, 132606264, 132626758, 132609471, 132628073, 132644914.
* Gibberellin A34 <=> Gibberellin A34-catabolite (R06342, EC 1.14.11.13). Catalysed by gibberellin 2beta-dioxygenase: 132629289, 132611328, 132615410, 132617231, 132617661, 132617863, 132640323, 132623627, 132623909, 132606264, 132626758, 132609471, 132628073, 132644914.
* Gibberellin A1 => Gibberellin A8. Gibberellin A1 + 2-Oxoglutarate + Oxygen <=> Gibberellin A8 + Succinate + CO2 (R03008, EC 1.14.11.13). Catalysed by gibberellin 2beta-dioxygenase: 132629289, 132611328, 132615410, 132617231, 132617661, 132617863, 132640323, 132623627, 132623909, 132606264, 132626758, 132609471, 132628073, 132644914.
* Gibberellin A8 <=> Gibberellin A8-catabolite (R06345, EC 1.14.11.13). Catalysed by gibberellin 2beta-dioxygenase: 132629289, 132611328, 132615410, 132617231, 132617661, 132617863, 132640323, 132623627, 132623909, 132606264, 132626758, 132609471, 132628073, 132644914.
* Gibberellin A20 => Gibberellin A29. Gibberellin A20 + 2-Oxoglutarate + Oxygen <=> Gibberellin A29 + Succinate + CO2 (R03809, EC 1.14.11.13). Catalysed by gibberellin 2beta-dioxygenase: 132629289, 132611328, 132615410, 132617231, 132617661, 132617863, 132640323, 132623627, 132623909, 132606264, 132626758, 132609471, 132628073, 132644914.
* Gibberellin A29 <=> Gibberellin A29-catabolite (R06344, EC 1.14.11.13). Catalysed by gibberellin 2beta-dioxygenase: 132629289, 132611328, 132615410, 132617231, 132617661, 132617863, 132640323, 132623627, 132623909, 132606264, 132626758, 132609471, 132628073, 132644914.
* Gibberellin A9 => Gibberellin A51. Gibberellin A9 + 2-Oxoglutarate + Oxygen <=> Gibberellin A51 + Succinate + CO2 (R06337, EC 1.14.11.13). Catalysed by gibberellin 2beta-dioxygenase: 132629289, 132611328, 132615410, 132617231, 132617661, 132617863, 132640323, 132623627, 132623909, 132606264, 132626758, 132609471, 132628073, 132644914.
* Gibberellin A51 <=> Gibberellin A51-catabolite (R06343, EC 1.14.11.13). Catalysed by gibberellin 2beta-dioxygenase: 132629289, 132611328, 132615410, 132617231, 132617661, 132617863, 132640323, 132623627, 132623909, 132606264, 132626758, 132609471, 132628073, 132644914.

This pathway is Diterpenoid biosynthesis - Lycium barbarum (goji berry).
KEGG pathway lbb00904
Class: Metabolism > Metabolism of terpenoids and polyketides

Modules complete in this genome
* Gibberellin A12 biosynthesis, plants, GAPP => GA12 (M00927)
* Gibberellin A4/A1 biosynthesis, plants, GA12/GA53 => GA4/GA1 (M00928)
